Organism: Citrullus lanatus subsp. vulgaris cv. Charleston Gray
Source: WatermelonCyc enzyme list, placed on PMN pathways by enzyme name (computationally predicted pathway/genome database)

Reaction steps:
1. GTP + H2O => H+ + formate + 7,8-dihydroneopterin 3'-triphosphate (EC 3.5.4.16)
   enzyme: GTP cyclohydrolase I, encoded by CLCG09G008720
2. 7,8-dihydroneopterin 3'-triphosphate + H2O => H+ + 7,8-dihydroneopterin 3'-phosphate + diphosphate (EC 3.6.1.67)
   enzyme: dihydroneopterin triphosphate diphosphatase, encoded by CLCG01G005800
3. 7,8-dihydroneopterin 3'-phosphate + H2O => D-erythro-7,8-dihydroneopterin + phosphate (EC 3.6.1)
   no enzyme is linked to this step in the database
4. D-erythro-7,8-dihydroneopterin => glycolaldehyde + 6-(hydroxymethyl)-7,8-dihydropterin (EC 4.1.2.25)
   enzyme: dihydroneopterin aldolase, encoded by CLCG04G001280
5. 6-(hydroxymethyl)-7,8-dihydropterin + ATP => H+ + (7,8-dihydropterin-6-yl)methyl diphosphate + AMP (EC 2.7.6.3)
   enzyme: 2-amino-4-hydroxy-6-hydroxymethyldihydropteridine diphosphokinase, encoded by CLCG11G000950
6. chorismate + L-glutamine => 4-amino-4-deoxychorismate + L-glutamate (EC 2.6.1.85)
   enzyme: 4-amino-4-deoxychorismate synthase, encoded by CLCG05G020950
7. 4-amino-4-deoxychorismate => H+ + 4-aminobenzoate + pyruvate (EC 4.1.3.38)
   enzyme: aminodeoxychorismate lyase, encoded by CLCG11G015250, CLCG11G017770, CLCG02G013840
8. (7,8-dihydropterin-6-yl)methyl diphosphate + 4-aminobenzoate => 7,8-dihydropteroate + diphosphate (EC 2.5.1.15)
   enzyme: dihydropteroate synthase, encoded by CLCG11G000950
   follows step 5
9. L-glutamate + 7,8-dihydropteroate + ATP => H+ + 7,8-dihydrofolate monoglutamate + phosphate + ADP (EC 6.3.2.12)
   enzyme: dihydrofolate synthetase, encoded by CLCG05G008710
10. a 7,8-dihydrofolate + NADPH + H+ => a tetrahydrofolate + NADP+ (EC 1.5.1.3)
   enzyme: dihydrofolate reductase, encoded by CLCG11G004230, CLCG00G002060, CLCG00G002070, CLCG08G011440, CLCG08G011450
11. a tetrahydrofolate + L-glutamate + ATP => a tetrahydrofolate + ADP + phosphate (EC 6.3.2.17)
   enzyme: folylpoly-alpha-glutamate synthetase, encoded by CLCG09G018830, CLCG10G015570
12. 5,6,7,8-tetrahydrofolate + L-glutamate + ATP => 2 H+ + THF-L-glutamate + ADP + phosphate (EC 6.3.2.17)
   enzyme: Tetrahydrofolate synthase, encoded by CLCG09G018830, CLCG10G015570
   follows step 10
13. UDP-α-D-glucose + 4-aminobenzoate => p-aminobenzoate-β-D-glucopyranosyl ester + UDP
   no enzyme is linked to this step in the database
   follows step 7
14. a 5,10-methenyltetrahydrofolate + H2O <=> an N10-formyltetrahydrofolate + H+ (EC 3.5.4.9)
   enzyme: methenyltetrahydrofolate cyclohydrolase, encoded by CLCG04G005110, CLCG05G001710, CLCG10G010760
15. an N10-formyltetrahydrofolate + ADP + phosphate <=> a tetrahydrofolate + ATP + formate (EC 6.3.4.3)
   enzyme: formate:tetrahydropteroylpolyglutamate ligase, encoded by CLCG03G013940, CLCG10G013780

Genes (21): CLCG09G008720, CLCG01G005800, CLCG04G001280, CLCG11G000950, CLCG05G020950, CLCG11G015250, CLCG11G017770, CLCG02G013840, CLCG05G008710, CLCG11G004230, CLCG00G002060, CLCG00G002070, CLCG08G011440, CLCG08G011450, CLCG09G018830, CLCG10G015570, CLCG04G005110, CLCG05G001710, CLCG10G010760, CLCG03G013940, CLCG10G013780

The pathway described above is: tetrahydrofolate biosynthesis II

Identifier: PWY-3742
Pathway class: Folate Biosynthesis
Evidence in the reference record: computational

Summary (from the reference record of this pathway):
General information: Tetrahydrofolate (vitamin B9) and its derivatives, commonly termed folates, are vital cofactors for enzymes mediating one-carbon-transfer reactions [PMID 9190084] [PMID 10785666]. Folates are involved in a wide range of key metabolic functions including the biosynthesis of methionine, purines, thymidylate and panthotenate. In plants folates are also involved in photorespiration, amino acid metabolism and chloroplastic protein biosynthesis [PMID 11960743] [PMID 12644692]. The fluxes through C1 pathways mediated by folates are especially high for methylated compounds such as the secondary metabolites lignin, alkaloids and betaines and for primary metabolites such as choline, pectine and chlorophyll [PMID 11337394]. Although the biosynthetic steps in microbial folate biosynthesis essentially mirror the plant variant several differences are noteworthy. In contrast to the bacteria pathway (superpathway of tetrahydrofolate biosynthesis and salvage) which predominantly takes place in the cytosol, the plant variant of tetrahydrofolate biosynthesis is split between three subcellular compartments [PMID 11960743]. Several plant enzymes involved in the tetrahydrofolate biosynthesis differ from their microbial counterparts with regard to functionality, regulation and composition [PMID 9190084] [PMID 14745019] [PMID 15500462]. Plants prefer the polyglutamylated forms of folates (compare folate polyglutamylation, folate polyglutamylation II) since the turnover rate of those compounds is markedly increased [PMID 9190084] and meets the high demands for folates as observed in plants [PMID 11960743]. In addition the conjugated forms of folate facilitate the retention of the vitamin within the cell and its subcellular compartments [PMID 1916088]. Bacteria, fungi, and plants synthesize folates de novo, but humans are unable to synthesize folate and need a dietary supply. Lack of folate is the most serious vitamin deficiency decease for humans and results in reduced DNA synthesis and cell division rate. Folates are, to a varying degree, all unstable, due to the oxidative cleavage into pteridine and pPABA glutamate moieties which is additionally promoted by light. The high demand for folate in fundamental metabolic processes and their chemical susceptibility to oxygen and light may be part of the difficulties to prevent folate deficiency even in highly developed countries and has aroused intensive research to genetically engineer the folate biosynthetic pathway. Special information: Folates are tripartite molecules and are made up of pterin, p-aminobenzoate (pABA) and glutamate moieties. In plants the pterin moiety is formed from GTP in the cytosol, which couples to pABA (synthesized in plastids) in mitochondria followed by subsequent glutamylation and reduction steps which may take place in cytosol, mitochondria and plastids [PMID 11960743] [PMID 11752472]. The one-carbon units are either attached to the N-5 of the pterin moiety, to the N-10 of the pAPA moiety or are brigded in between those two (e.g. 5,10-methenyl or methylene-THF). Increased efforts in research to unravel the plant folate biosynthesis have recently resulted in the cloning of the missing plant enzymes - aminodeoxychorismate synthase (ADCS) [PMID 14745019], aminodeoxychorismate lyase (ADC lyase) [PMID 15500462] and dihydroneopterin aldolase (DHN aldolase) [PMID 15107504] [PMID 15165863]completing the enzymatic steps in folate biosynthesis. In the pABA branch a reaction unique to plants has been identified, which reversibly converts pABA to its glucose ester by a cytosolic glucosyltransferase. It has been shown that most of the pAPA in plants exists as glucose ester. Although the physiological function of this reaction remains to be elucidated the glucose ester was proposed to be involved in storage and transportation processes of pAPA [PMID 12668665]. The complete set of folate enzymes is only present in mitochondria. However, the recent discovery that folylpolyglutamate synthases are present in cytosol, mitochondria and plastids with each of them encoded by a different gene in Arabidopsis thaliana [PMID 11752472] points to the fact that at least parts of the pathway can be carried out independently in those compartments. Interestingly, the enzyme hydrolyzing the polyglutamylated folates (γ-glutamyl hydrolase) has been found to be an extracellular enzyme in plants [PMID 8912628]. Consequently, the transport and exact conversion of folates and their derivatives within the different cell compartments and their regulation pattern remains to be clarified before successfully attempting the endeavor to genetically engineer this pathway.
